Nitrate reduction (assimilation) in Pseudomonas cerasi

Class: Nitrogen metabolism. Proteins placed by automatic annotation (unreviewed entries).

Other members. Genes: nasB (PL963_02259, A0A193SR34)
